L-proline biosynthesis in Trueperella bialowiezensis

Class: Amino-acid biosynthesis. Proteins placed by automatic annotation (unreviewed entries).

Sub-pathway: L-glutamate 5-semialdehyde from L-glutamate
Step 1 of 2: glutamate 5-kinase (EC 2.7.2.11). Genes: proB (NCTC13354_01780, A0A3S4WHH1)
  L-glutamate + ATP = L-glutamyl 5-phosphate + ADP [RHEA:14877]
Step 2 of 2: glutamate-5-semialdehyde dehydrogenase (EC 1.2.1.41). Genes: proA (NCTC13354_01783, A0A448PGL5)
  L-glutamate 5-semialdehyde + phosphate + NADP(+) = L-glutamyl 5-phosphate + NADPH + H(+) [RHEA:19541]

Sub-pathway: L-proline from L-glutamate 5-semialdehyde
Step 1 of 1: pyrroline-5-carboxylate reductase (EC 1.5.1.2). Genes: proC (NCTC13354_00399, A0A448PCJ6)
  L-proline + NADP(+) = (S)-1-pyrroline-5-carboxylate + NADPH + 2 H(+) [RHEA:14109]
  L-proline + NAD(+) = (S)-1-pyrroline-5-carboxylate + NADH + 2 H(+) [RHEA:14105]
